Zfp362
Organism: Rattus norvegicus (translated from human by orthology)
Identifier: D4A633

Regulation collected from pathway and interaction resources:
1. Myc (Myc proto-oncogene protein) inhibits Zfp362 [SPIKE; PMID 17093053]